# Carbon fixation pathways in prokaryotes - Mucilaginibacter geliditolerans
KEGG pathway mgei00720
Organism: Mucilaginibacter geliditolerans (Prokaryotes > Bacteria > Bacteroidota > Mucilaginibacter)
Projected from a reference pathway through KEGG orthologs, so not all of it need apply to this organism.
Only part of this genome's gene assignments is listed here.
Class: Metabolism > Energy metabolism

Reactions
* Acetyl-CoA => Malonyl-CoA. ATP + Acetyl-CoA + HCO3- <=> ADP + Orthophosphate + Malonyl-CoA (R00742, EC 6.4.1.2). Catalysed by acetyl-CoA carboxylase, biotin carboxylase subunit: accC (HDF18_18290); acetyl-CoA carboxylase carboxyl transferase subunit beta: accD (HDF18_07240).
* Fumarate <=> (S)-Malate. (S)-Malate <=> Fumarate + H2O (R01082, EC 4.2.1.2). Catalysed by fumarate hydratase, class II: fumC (HDF18_18735).
* Succinate => Succinyl-CoA. ATP + Succinate + CoA <=> ADP + Orthophosphate + Succinyl-CoA (R00405, EC 6.2.1.5). Catalysed by succinyl-CoA synthetase alpha subunit: sucD (HDF18_12250); succinyl-CoA synthetase beta subunit: sucC (HDF18_06715).
* Acetate => Acetyl-CoA. ATP + Acetate + CoA <=> AMP + Diphosphate + Acetyl-CoA (R00235, EC 6.2.1.1). Catalysed by acetyl-CoA synthetase: acs (HDF18_22485).
